Organism: Roseateles chitinivorans. Proteins placed by automatic annotation (unreviewed entries).

Sub-pathway: glycolate from 2-phosphoglycolate
Step 1 of 1: phosphoglycolate phosphatase (EC 3.1.3.18). Genes: gph (CS062_07020, A0A2G9CEL3), gph (CS062_04795, A0A2G9CG50)
  2-phosphoglycolate + H2O = glycolate + phosphate [RHEA:14369]

Pathway: glycolate biosynthesis (organic acid metabolism) in Roseateles chitinivorans.
